L-asparagine biosynthesis in Faecalibacterium duncaniae

Class: Amino-acid biosynthesis. Proteins placed by automatic annotation (unreviewed entries).

Sub-pathway: L-asparagine from L-aspartate (ammonia route)
Step 1 of 1: aspartate--ammonia ligase (EC 6.3.1.1). Genes: asnA (FAEPRAA2165_02806, C7H909)
  L-aspartate + NH4(+) + ATP = L-asparagine + AMP + diphosphate + H(+) [RHEA:11372]
